L-methionine biosynthesis via de novo pathway in Trypanosoma equiperdum

Class: Amino-acid biosynthesis. Proteins placed by automatic annotation (unreviewed entries).

Other members. Genes: TEOVI_000362000 (A0A1G4IIC1)
